Nln
Organism: Rattus norvegicus (translated from human by orthology)
Identifier: A0A0G2JVK4

Regulation collected from pathway and interaction resources:
A0A0G2JSI8 regulates transcription of Nln [HTRIdb; PMID 20610535]
Foxp3 regulates transcription of Nln [HTRIdb; PMID 20554955]
Binding partners, no direction known: A6IGA8 [HINT, HPRD; PMID 12609826, 29183787, 7836437, 8869556]